Organism: Pseudomonas moraviensis. Proteins placed by automatic annotation (unreviewed entries).

Other members. Genes: CKQ80_16125 (A0A2A2PNH4)

Pathway: carnitine biosynthesis (amine and polyamine biosynthesis) in Pseudomonas moraviensis.
